One subsystem of phaeogem Aureococcus anophagefferens, a genome-scale metabolic model of Aureococcus anophagefferens: 3 reactions and 9 genes.

1. 1-Deoxy-D-xylulose-5-phosphate pyruvate-lyase (carboxylating)
   H+ + pyruvate + D-glyceraldehyde 3-phosphate → 1-deoxy-D-xylulose 5-phosphate + CO2  (cytosol)
   Genes: (EGB03297) or (EGB09124)

2. thiazole synthase
   1-deoxy-D-xylulose 5-phosphate + 2-iminoacetate + a thiocarboxylated-[ThiS sulfur-carrier protein] → 2-[(2R,5Z)-2-carboxy-4-methylthiazol-5(2H)-ylidene]ethyl phosphate + 2 H2O + a [ThiS sulfur-carrier protein]  (cytosol)
   Genes: EGB11989

3. cysteine:[ThiI sulfur-carrier protein]-L-cysteine sulfurtransferase desulfurase
   a [ThiI sulfur-carrier protein]-L-cysteine + L-cysteine → L-alanine + a [ThiI sulfur-carrier protein]-S-sulfanyl-L-cysteine  (cytosol)
   Genes: (EGB13199) or (EGB11806) or (EGB11966) or (EGB07542) or (EGB03195) or (EGB09750)

Subsystem: thiazole component of thiamine diphosphate biosynthesis I